D-xylose degradation in Penicillium nordicum

Class: Carbohydrate metabolism. Proteins placed by automatic annotation (unreviewed entries).

Member: D-xylose reductase (NADH) (EC 1.1.1.430); D-xylose reductase [NAD(P)H] (EC 1.1.1.307); D-xylose reductase (NADPH) (EC 1.1.1.431). Genes: ACN38_g5002 (A0A0N0RZ49)
  xylitol + NAD(+) = D-xylose + NADH + H(+) [RHEA:27441]
  xylitol + NADP(+) = D-xylose + NADPH + H(+) [RHEA:27445]
